One subsystem of Gut microbiome atlas model msp_1024, a genome-scale metabolic model of uncultured Selenomonadales bacterium RUG048 (metagenomic species pangenome msp_1024): 4 reactions.
The model file names no subsystems; reactions are grouped by the subsystem or pathway that their identifiers have in BiGG, VMH, KEGG or MetaCyc, so a group may be only a fragment of its pathway.

1. L-Aspartate 1-carboxy-lyase, EC 4.1.1.11, 4.1.1.15
   L-Aspartate + H+ => CO2 + beta-Alanine  (cytosol)

2. (R)-Pantoate:beta-alanine ligase (AMP-forming), EC 6.3.2.1
   ATP + beta-Alanine + Pantoate => PPi + AMP + PAN  (cytosol)

3. beta-Aminopropion aldehyde:NAD+ oxidoreductase, EC 1.2.1.3
   H2O + NAD + 3-Aminopropanal => NADH + 2 H+ + beta-Alanine  (cytosol)

4. Propanoyl-CoA:(acceptor) 2,3-oxidoreductase, EC 1.3.99.3
   Acrylyl-CoA + FADH2 => FAD + Propionyl-CoA  (cytosol)

Subsystem: beta-Alanine metabolism